Organism: Pelusios castaneus. Proteins placed by automatic annotation (unreviewed entries).

Member: phosphoenolpyruvate carboxykinase (GTP) (EC 4.1.1.32). Genes: ENSPCEG00000009542.1 (A0A8C8RW35)
  oxaloacetate + GTP = phosphoenolpyruvate + GDP + CO2 [RHEA:10388]
Member: phosphoenolpyruvate carboxykinase (GTP) (EC 4.1.1.32). Genes: ENSPCEG00000010594.1 (A0A8C8VK16)
  oxaloacetate + GTP = phosphoenolpyruvate + GDP + CO2 [RHEA:10388]
  L-seryl-[protein] + GTP = O-phospho-L-seryl-[protein] + GDP + H(+) [RHEA:64020]
Member: fructose-bisphosphatase (EC 3.1.3.11). Genes: ENSPCEG00000014693.1 (A0A8C8SD87), ENSPCEG00000014701.1 (A0A8C8SD97)
  beta-D-fructose 1,6-bisphosphate + H2O = beta-D-fructose 6-phosphate + phosphate [RHEA:11064]
Member: glucose-6-phosphatase (EC 3.1.3.9). Genes: ENSPCEG00000002599.1 (A0A8C8RBP2), ENSPCEG00000002618.1 (A0A8C8RCC3), ENSPCEG00000016033.1 (A0A8C8SLM4)
  D-glucose 6-phosphate + H2O = D-glucose + phosphate [RHEA:16689]
Member: triose-phosphate isomerase (EC 5.3.1.1); methylglyoxal synthase (EC 4.2.3.3). Genes: ENSPCEG00000008539.1 (A0A8C8RVU1)
  D-glyceraldehyde 3-phosphate = dihydroxyacetone phosphate [RHEA:18585]
  dihydroxyacetone phosphate = methylglyoxal + phosphate [RHEA:17937]
Member: pyruvate carboxylase (EC 6.4.1.1). Genes: ENSPCEG00000001994.1 (A0A8C8VEV0)
  hydrogencarbonate + pyruvate + ATP = oxaloacetate + ADP + phosphate + H(+) [RHEA:20844]
Other members. Genes: ENSPCEG00000009542.1 (A0A8C8RWN2), ENSPCEG00000016256.1 (A0A8C8SHU4)

Pathway: gluconeogenesis (carbohydrate biosynthesis) in Pelusios castaneus.
